Clusters of the STRING functional association network
Organism: Cajanus cajan

Mixed, incl. PLATZ transcription factor, and Zinc finger, Dof-type: Dof3, Dof11, KK1_043563, KK1_043471, KK1_035416, KK1_034261, KK1_031916, KK1_030480, KK1_028509, KK1_028243, KK1_027838, KK1_025406, KK1_024323, KK1_015989, KK1_019241, KK1_011617, KK1_012544, KK1_012583, KK1_012560, KK1_022249, KK1_010216, KK1_010760, KK1_011188, KK1_020525
Mixed, incl. PLATZ transcription factor, and Zinc finger, Dof-type: Dof3, Dof11, KK1_034261, KK1_030480, KK1_028509, KK1_028243, KK1_027838, KK1_025406, KK1_015989, KK1_019241, KK1_011617, KK1_012544, KK1_012583, KK1_012560, KK1_022249, KK1_010216, KK1_010760, KK1_011188, KK1_020525
Mixed, incl. PLATZ transcription factor, and Zinc finger, Dof-type: Dof11, KK1_034261, KK1_028509, KK1_028243, KK1_027838, KK1_015989, KK1_019241, KK1_011617, KK1_012544, KK1_012583, KK1_022249, KK1_010760
Mixed, incl. PLATZ transcription factor, and Zinc finger, Dof-type: KK1_034261, KK1_028509, KK1_028243, KK1_019241, KK1_011617, KK1_012544, KK1_022249
Mixed, incl. PLATZ transcription factor, and B-Box-type zinc finger: Dof11, KK1_027838, KK1_015989, KK1_012583, KK1_010760
Mixed, incl. Dehydration-responsive element-binding protein 1A-I, and Membrane bending: Dof37, KK1_048597, KK1_046252, KK1_030754, KK1_001760, KK1_017834, KK1_013134, KK1_013704, KK1_010518, KK1_011292, KK1_006466, KK1_007613
Mixed, incl. Dehydration-responsive element-binding protein 1A-I, and Phospholipase A1 PLIP1/2/3, chloroplastic: Dof37, KK1_046252, KK1_030754, KK1_013134, KK1_010518, KK1_006466, KK1_007613
Mixed, incl. Positive regulation of cellular response to heat, and Procambium histogenesis: Dof23, KK1_041020, KK1_033552, KK1_031457, KK1_027170, KK1_026572, KK1_026253, KK1_024787, KK1_002844, KK1_003002, KK1_023200, KK1_019265, KK1_004661, KK1_020851
Mixed, incl. Positive regulation of cellular response to heat, and Procambium histogenesis: KK1_027170, KK1_026253, KK1_024787, KK1_002844, KK1_020851
Positive regulation of cellular response to heat, and Zinc finger, Dof-type: Dof23, KK1_031457, KK1_023200, KK1_019265, KK1_004661
Mixed, incl. Alfin1-like, PHD finger, and Phosphatase BSL, C-terminal metallophosphatase domain: KK1_044255, KK1_044007, KK1_039652, KK1_035342, KK1_033684, KK1_009955, KK1_007173
Mixed, incl. Cytochrome c biogenesis CcmF C-terminal-like mitochondrial protein, and Heme transport: KK1_044717, KK1_045904, KK1_045902, KK1_037659, KK1_037654, KK1_037486, KK1_037212, KK1_035822, KK1_016475, KK1_005326, KK1_048604, KK1_048603, KK1_049478, KK1_047736, KK1_047737, KK1_049734, KK1_049626
Dehydration-responsive element-binding protein 1A-I, and DNA-binding domain in plant proteins such as APETALA2 and EREBPs: KK1_047215, KK1_047219, KK1_043026, KK1_042413, KK1_040848, KK1_036155, KK1_035675, KK1_034219, KK1_033995, KK1_032249, KK1_032106, KK1_031949, KK1_030724, KK1_030010, KK1_029446, KK1_027099, KK1_027002, KK1_027005, KK1_025802, KK1_025627, KK1_025513, KK1_000999, KK1_001807, KK1_003582, KK1_019242, KK1_013573, KK1_021801, KK1_022171, KK1_008889, KK1_010317, KK1_005590, KK1_007612, KK1_020317
Mixed, incl. Dehydration-responsive element-binding protein 1A-I, and AP2/ERF transcription factor ERF/PTI6: KK1_047215, KK1_047219, KK1_042413, KK1_036155, KK1_035675, KK1_033995, KK1_032249, KK1_031949, KK1_030724, KK1_029446, KK1_027099, KK1_027002, KK1_027005, KK1_025802, KK1_025627, KK1_003582, KK1_019242, KK1_013573, KK1_022171, KK1_008889, KK1_005590, KK1_007612
Mixed, incl. AP2/ERF transcription factor ERF/PTI6, and Dehydration-responsive element-binding protein 1A-I: KK1_047215, KK1_036155, KK1_035675, KK1_033995, KK1_032249, KK1_031949, KK1_030724, KK1_029446, KK1_025802, KK1_025627, KK1_003582, KK1_019242, KK1_013573, KK1_022171, KK1_008889, KK1_005590, KK1_007612
Mixed, incl. AP2/ERF transcription factor ERF/PTI6, and Proteoglycan biosynthetic process: KK1_035675, KK1_033995, KK1_031949, KK1_025802, KK1_003582, KK1_019242, KK1_013573, KK1_022171, KK1_008889, KK1_005590
Mixed, incl. Proteoglycan biosynthetic process, and Translocase of chloroplast 159/132, membrane anchor domain: KK1_035675, KK1_025802, KK1_003582, KK1_019242, KK1_022171
AP2/ERF transcription factor ERF/PTI6, and Jasmonic acid and ethylene-dependent systemic resistance: KK1_033995, KK1_031949, KK1_013573, KK1_008889, KK1_005590
Mixed, incl. Osmosensory signaling pathway, and Induced systemic resistance, jasmonic acid mediated signaling pathway: KK1_036155, KK1_032249, KK1_029446, KK1_025627, KK1_007612
Mixed, incl. Heme transport, and Homing of group II introns: KK1_045904, KK1_045902, KK1_037659, KK1_037654, KK1_035822, KK1_005326, KK1_048604, KK1_048603, KK1_047736, KK1_047737, KK1_049734, KK1_049626
Mixed, incl. Zn-cluster domain, and Expansin: KK1_043026, KK1_034219, KK1_025513, KK1_000999, KK1_001807, KK1_021801, KK1_020317
Heme transport, and ATP synthase protein YMF19: KK1_037654, KK1_035822, KK1_005326, KK1_047736, KK1_049734
Mixed, incl. Cysteine oxygenase/2-aminoethanethiol dioxygenase, and Ethylene-responsive transcription factor: KK1_047778, KK1_044047, KK1_044049, KK1_026729, KK1_023220, KK1_045418
Brassinosteroid homeostasis, and Rust resistance kinase Lr10: KK1_035413, KK1_034798, KK1_003147, KK1_017854, KK1_009729, KK1_004739
Protein import into chloroplast stroma, and Plastid intermembrane space: KK1_044988, KK1_033184, KK1_032336, KK1_000042, KK1_000398, KK1_004389, KK1_013926, KK1_015576, KK1_019114, KK1_021975, KK1_005562, KK1_008051, KK1_021100
Mixed, incl. Nucleoid organization, and GYF domain 2: KK1_033184, KK1_032336, KK1_000042, KK1_000398, KK1_004389
Plastid intermembrane space, and STI1/HOP, DP domain: KK1_044988, KK1_015576, KK1_019114, KK1_005562, KK1_008051
Mixed, incl. Thylakoid membrane protein Ssl2009-like, and Phospholipase A1 PLIP1/2/3, chloroplastic: KK1_039221, KK1_035731, KK1_025463, KK1_003403, KK1_004095, KK1_014034, KK1_022093, KK1_011014, KK1_011207, KK1_020220
Mixed, incl. Thylakoid membrane protein Ssl2009-like, and Xanthophyll biosynthetic process: KK1_039221, KK1_035731, KK1_025463, KK1_003403, KK1_004095
Mixed, incl. Phospholipase A1 PLIP1/2/3, chloroplastic, and Transcription repressor KANADI: KK1_014034, KK1_022093, KK1_011014, KK1_011207, KK1_020220
Mixed, incl. Protein CURVATURE THYLAKOID 1, and Myb family transcription factor MPH1/MOF1: KK1_043950, KK1_039900, KK1_024415, KK1_000535, KK1_005947
Mixed, incl. Leucine-rich repeat - CC (cysteine-containing) subfamily, and Zinc finger, Dof-type: Dof7, KK1_040975, KK1_033985, KK1_033681, KK1_027990, KK1_027536, KK1_024907, KK1_016619, KK1_018496, KK1_012104, KK1_012594, KK1_012977, KK1_024016, KK1_008360, KK1_008632, KK1_009765, KK1_005875
Mixed, incl. Myb family transcription factor MPH1/MOF1, and RF2-like transcription factor, bZIP domain: Dof7, KK1_033985, KK1_027536, KK1_016619, KK1_018496, KK1_012104, KK1_008360
Mixed, incl. Uncharacterized protein At4g37920-like, and Rhodanese Homology Domain: KK1_033681, KK1_024907, KK1_012594, KK1_012977, KK1_009765
Mixed, incl. Elongation factor 4, and WRKY transcription factor, group IIc: KK1_002397, KK1_003532, KK1_018811, KK1_013707, KK1_008445
Mixed, incl. Myb family transcription factor MPH1/MOF1, and Meprin and TRAF homology: KK1_041434, KK1_033766, KK1_033404, KK1_028177, KK1_027854, KK1_004038, KK1_023121, KK1_017438, KK1_018785, KK1_010414, KK1_006643
Mixed, incl. Myb family transcription factor MPH1/MOF1, and Floral meristem determinacy: KK1_041434, KK1_027854, KK1_023121, KK1_017438, KK1_018785, KK1_010414
Mixed, incl. Myb family transcription factor MPH1/MOF1, and Meprin and TRAF homology: KK1_033766, KK1_033404, KK1_028177, KK1_004038, KK1_006643
Arabinosyltransferase RRA1/2/3, and Ubiquitin-specific protease C-terminal: KK1_023117, KK1_017314, KK1_012338, KK1_010291, KK1_004880, KK1_020111
WRKY domain, and BSD domain: KK1_045329, KK1_044417, KK1_044305, KK1_044035, KK1_044036, KK1_041221, KK1_038275, KK1_034302, KK1_033502, KK1_033499, KK1_033412, KK1_030787, KK1_030411, KK1_030228, KK1_028610, KK1_028356, KK1_028357, KK1_027808, KK1_025920, KK1_025571, KK1_025255, KK1_024645, KK1_024336, KK1_024337, KK1_001720, KK1_002310, KK1_003383, KK1_003607, KK1_003868, KK1_022757, KK1_023279, KK1_017047, KK1_018977, KK1_019336, KK1_012128, KK1_008977, KK1_008981, KK1_009609, KK1_009597, KK1_010277, KK1_010523, KK1_010976, KK1_011202, KK1_005021, KK1_005268, KK1_005273, KK1_005535, KK1_005905, KK1_005967, KK1_006062, KK1_049896
